Pyruvate metabolism in Lactobacillus casei ERR2221303
Subsystem of AGORA2 Lactobacillus casei ERR2221303, a genome-scale metabolic model of Lactobacillus casei ERR2221303, version 2.01. It holds 18 reactions and 24 genes.
Reactions are grouped by the subsystem they have in other AGORA2 strains.

1. acetaldehyde dehydrogenase (acetylating), EC 1.2.1.10
   Acetaldehyde + CoA + NAD+ ⇌ Acetyl-CoA + H+ + NADH  (cytoplasm)
   Genes: ERR2221303.contigs.RAST.CDS.3114

2. Acetyl-CoA:carbon-dioxide ligase (ADP-forming), EC 6.4.1.2
   Acetyl-CoA + Carboxybiotin-carboxyl-carrier protein → Holocarboxylase (biotin covalent bound to Lys residue of apoC) + Malonyl-CoA  (cytoplasm)
   Genes: ERR2221303.contigs.RAST.CDS.803 and ERR2221303.contigs.RAST.CDS.802

3. phosphotransacetylase, EC 2.3.1.8
   Acetyl-CoA + phosphate ⇌ Acetyl phosphate + CoA  (cytoplasm)
   Genes: ERR2221303.contigs.RAST.CDS.2617

4. acetate kinase, EC 2.7.2.1
   Acetate + ATP ⇌ Acetyl phosphate + ADP  (cytoplasm)
   Genes: ERR2221303.contigs.RAST.CDS.1312 or ERR2221303.contigs.RAST.CDS.2763

5. alcohol dehydrogenase (glycerol), EC 1.1.1.1
   D-Glyceraldehyde + H+ + NADH ⇌ Glycerol + NAD+  (cytoplasm)
   Genes: ERR2221303.contigs.RAST.CDS.2818 or ERR2221303.contigs.RAST.CDS.3114

6. alcohol dehydrogenase (butanol), EC 1.1.1.-
   butanol + NAD+ ⇌ Butanal + H+ + NADH  (cytoplasm)
   Genes: ERR2221303.contigs.RAST.CDS.816 and unknown gene

7. Dihydroxyacetone phosphotransferase, EC 2.7.1.121
   glycerone + Phosphoenolpyruvate → Dihydroxyacetone phosphate + Pyruvate  (cytoplasm)
   Genes: ERR2221303.contigs.RAST.CDS.2141 or ERR2221303.contigs.RAST.CDS.2141 or ERR2221303.contigs.RAST.CDS.2142 or ERR2221303.contigs.RAST.CDS.2143

8. D-Lactate Dehydrogenase, EC 1.1.1.28
   D-lactate + NAD+ ⇌ H+ + NADH + Pyruvate  (cytoplasm)
   Genes: ERR2221303.contigs.RAST.CDS.100 or ERR2221303.contigs.RAST.CDS.2752

9. pyruvate formate lyase, EC 2.3.1.54
   CoA + Pyruvate → Acetyl-CoA + Formate  (cytoplasm)
   Genes: ERR2221303.contigs.RAST.CDS.2333 or ERR2221303.contigs.RAST.CDS.2335

10. pyruvate oxidase, EC 1.2.2.2
   H2O + Pyruvate + Ubiquinone-8 → Acetate + CO2 + Ubiquinol-8  (cytoplasm)
   Genes: ERR2221303.contigs.RAST.CDS.2152

11. pyruvate oxidase, EC 1.2.3.3
   H+ + O2 + phosphate + Pyruvate → Acetyl phosphate + CO2 + Hydrogen peroxide  (cytoplasm)
   Genes: ERR2221303.contigs.RAST.CDS.1216 or ERR2221303.contigs.RAST.CDS.2738

12. D-Lactate dehydrogenase irreversible, EC 1.1.2.4, 1.1.2.5
   2 Ferricytochrome c + D-lactate → 2 Ferrocytochrome C + 2 H+ + Pyruvate  (cytoplasm)
   Genes: ERR2221303.contigs.RAST.CDS.2752 or ERR2221303.contigs.RAST.CDS.100

13. Lactaldehyde Dehydrogenase, EC 1.2.1.22
   H2O + (S)-lactaldehyde + NAD+ → 2 H+ + L-lactate + NADH  (cytoplasm)
   Genes: ERR2221303.contigs.RAST.CDS.343

14. L-Lactate dehydrogenase, irreversible
   2 Ferricytochrome c + L-lactate → 2 Ferrocytochrome C + 2 H+ + Pyruvate  (cytoplasm)
   Genes: ERR2221303.contigs.RAST.CDS.2235 or ERR2221303.contigs.RAST.CDS.2942 or ERR2221303.contigs.RAST.CDS.954 or ERR2221303.contigs.RAST.CDS.1010

15. L-Lactate dehydrogenase (ubiquinone), EC 1.1.2.3
   L-lactate + Ubiquinone-8 → Pyruvate + Ubiquinol-8  (cytoplasm)
   Genes: ERR2221303.contigs.RAST.CDS.954 or ERR2221303.contigs.RAST.CDS.1010 or ERR2221303.contigs.RAST.CDS.2235 or ERR2221303.contigs.RAST.CDS.2942

16. L-Lactate dehydrogenase (menaquinone), EC 1.1.2.3
   L-lactate + Menaquinone 8 → Menaquinol 8 + Pyruvate  (cytoplasm)
   Genes: ERR2221303.contigs.RAST.CDS.954 or ERR2221303.contigs.RAST.CDS.1010 or ERR2221303.contigs.RAST.CDS.2235 or ERR2221303.contigs.RAST.CDS.2942

17. D-lactate dehydrogenase, EC 1.1.2.4
   D-lactate + Ubiquinone-8 → Pyruvate + Ubiquinol-8  (cytoplasm)
   Genes: ERR2221303.contigs.RAST.CDS.2752 or ERR2221303.contigs.RAST.CDS.100

18. Malic Enzyme (NADP), EC 1.1.1.40
   L-malate + NADP+ → CO2 + NADPH + Pyruvate  (cytoplasm)
   Genes: ERR2221303.contigs.RAST.CDS.1776